AGORA2 Kosakonia sacchari SP1: NAD metabolism
Organism: Kosakonia sacchari SP1
18 reactions and 18 genes.
Reactions are grouped by the subsystem they have in other AGORA2 strains.

reaction | equation | compartment | EC | gene rule | PMID
L-aspartate oxidase | L-aspartate + H2O + O2 → Hydrogen peroxide + Ammonium + Oxaloacetate | cytoplasm | 1.4.3.16 | nadB [C813_RS29000] | -
L-aspartate oxidase | L-aspartate + Fumarate → H+ + Iminoaspartate + Succinate | cytoplasm | 1.4.3.16 | - | -
quinolinate synthase | Dihydroxyacetone phosphate + Iminoaspartate → 2 H2O + phosphate + quinolinate(2-) | cytoplasm | 4.1.99.- | 1235834.3.275.peg | -
Nicotinate-Nucleotide Diphosphorylase (Carboxylating) | 2 H+ + 5-Phospho-alpha-D-ribose 1-diphosphate + quinolinate(2-) → CO2 + Nicotinate D-ribonucleotide + Diphosphate | cytoplasm | 2.4.2.19 | 1235834.3.2358.peg | -
Nicotinate-Nucleotide Adenylyltransferase | ATP + H+ + Nicotinate D-ribonucleotide → Deamino-NAD+ + Diphosphate | cytoplasm | 2.7.7.1, 2.7.7.18 | 1235834.3.206_4.peg | -
NAD synthase (nh3) | ATP + Deamino-NAD+ + Ammonium → AMP + H+ + NAD+ + Diphosphate | cytoplasm | 6.3.1.5, 6.3.5.1 | 1235834.3.859.peg | -
Nicotinate-nucleotide dimethylbenzimidazole phosphoribosyltransferase | 5,6-Dimethylbenzimidazole + Nicotinate D-ribonucleotide → N1-(5-Phospho-alpha-D-ribosyl)-5,6-dimethylbenzimidazole + H+ + Nicotinate | cytoplasm | 2.4.2.21 | cobT [C813_RS31555] | -
NAPRTase | H+ + Nicotinate + 5-Phospho-alpha-D-ribose 1-diphosphate → Nicotinate D-ribonucleotide + Diphosphate | cytoplasm | 2.4.2.11 | pncB [C813_RS37720] | -
Nicotinate D-Ribonucleotide Phosphohydrolase | H2O + Nicotinate D-ribonucleotide → Nicotinate D-ribonucleoside + phosphate | cytoplasm | 3.1.3.-, 3.1.3.5 | ushA [C813_RS40360] | -
nucleotide phosphatase | H+ + Nicotinate + alpha-D-Ribose 1-phosphate ⇌ Nicotinate D-ribonucleoside + phosphate | cytoplasm | 2.4.2.1 | deoD [C813_RS42525] or C813_RS36310 | -
L-aspartate oxidase | L-aspartate + O2 → Hydrogen peroxide + H+ + Iminoaspartate | cytoplasm | 1.4.3.16 | 1235834.3.3489.peg | -
NAD Kinase | ATP + NAD+ → ADP + H+ + NADP+ | cytoplasm | 2.7.1.23 | - | -
NAD(P) transhydrogenase (B-specific) | NAD+ + NADPH ⇌ NADH + NADP+ | cytoplasm | 1.6.1.1 | sthA [C813_RS45395] or pntA [C813_RS35540] or pntB [C813_RS35535] | -
nicotinamide-nucleotide adenylyltransferase | ATP + H+ + NMN → NAD+ + Diphosphate | cytoplasm | 2.7.7.1, 2.7.7.18 | nadR [C813_RS42500] or C813_RS44435 | -
NMN phosphatase | ADP + H+ + NMN → ATP + N-Ribosylnicotinamide | cytoplasm | 3.1.3.2 | C813_RS44435 or nadR [C813_RS42500] | -
Purine-Nucleoside Phosphorylase | phosphate + N-Ribosylnicotinamide ⇌ H+ + Nicotinamide + alpha-D-Ribose 1-phosphate | cytoplasm | 2.4.2.-, 2.4.2.1 | deoD [C813_RS42525] or C813_RS36310 | -
Nicotinamide Ribotide (NMN) Synthetase | H+ + Nicotinamide + 5-Phospho-alpha-D-ribose 1-diphosphate → NMN + Diphosphate | cytoplasm | 2.4.2.12 | C813_RS24805 | -
nicotinamidase | H2O + Nicotinamide → Nicotinate + Ammonium | cytoplasm | 3.5.1.19 | pncA [C813_RS36200] | -